Pyruvate metabolism in Oceanobacillus jeddahense S5
Subsystem of AGORA2 Oceanobacillus jeddahense S5, a genome-scale metabolic model of Oceanobacillus jeddahense S5, version 2.01. It holds 19 reactions and 44 genes.
Reactions are grouped by the subsystem they have in other AGORA2 strains.

- Aminoacetaldehyde + H2O + NAD+ ⇌ Glycine + 2 H+ + NADH in the cytoplasm. aldehyde dehydrogenase (aminoacetaldehyde, nad[c]) (EC 1.2.1.3), encoded by BN986_RS05155 or BN986_RS02150 or BN986_RS15000 or BN986_RS16340 or BN986_RS07850 or BN986_RS06290 or BN986_RS08535 or BN986_RS04840 or BN986_RS25495.
- Acetaldehyde + CoA + NAD+ ⇌ Acetyl-CoA + H+ + NADH in the cytoplasm. acetaldehyde dehydrogenase (acetylating) (EC 1.2.1.10), encoded by BN986_RS18800.
- Acetyl-CoA + Carboxybiotin-carboxyl-carrier protein → Holocarboxylase (biotin covalent bound to Lys residue of apoC) + Malonyl-CoA in the cytoplasm. Acetyl-CoA:carbon-dioxide ligase (ADP-forming) (EC 6.4.1.2), encoded by BN986_RS10680 and BN986_RS10675.
- Acetyl-CoA + phosphate ⇌ Acetyl phosphate + CoA in the cytoplasm. phosphotransacetylase (EC 2.3.1.8), encoded by BN986_RS03270.
- Acetate + ATP ⇌ Acetyl phosphate + ADP in the cytoplasm. acetate kinase (EC 2.7.2.1), encoded by BN986_RS10590.
- Acetyl phosphate + H2O → Acetate + H+ + phosphate in the cytoplasm. acylphosphatase (2) (EC 3.6.1.7), encoded by BN986_RS14405.
- CO2 + NADH + Succinyl-CoA → 2-Oxoglutarate + CoA + NAD+ in the cytoplasm. 2-Oxogluterate synthase (EC 1.2.4.2, 1.8.1.4, 2.3.1.61), encoded by BN986_RS16480 or BN986_RS16880 or BN986_RS16475.
- D-Glyceraldehyde + H+ + NADH ⇌ Glycerol + NAD+ in the cytoplasm. alcohol dehydrogenase (glycerol) (EC 1.1.1.1), encoded by BN986_RS18800 or BN986_RS10750 or BN986_RS05150 or BN986_RS18725 or BN986_RS23100 or BN986_RS10430 or BN986_RS02145 or BN986_RS01505 or BN986_RS18390.
- butanol + NAD+ ⇌ Butanal + H+ + NADH in the cytoplasm. alcohol dehydrogenase (butanol) (EC 1.1.1.-), encoded by unknown gene and BN986_RS03060.
- H2O + (S)-lactaldehyde + NAD+ → 2 H+ + L-lactate + NADH in the cytoplasm. Lactaldehyde Dehydrogenase (EC 1.2.1.22), encoded by BN986_RS19105 or BN986_RS22945 or (BN986_RS23855 and BN986_RS23855).
- 2 Ferricytochrome c + L-lactate → 2 Ferrocytochrome C + 2 H+ + Pyruvate in the cytoplasm. L-Lactate dehydrogenase, irreversible, encoded by BN986_RS08630 or BN986_RS19390 or BN986_RS02060.
- CoA + Pyruvate → Acetyl-CoA + Formate in the cytoplasm. pyruvate formate lyase (EC 2.3.1.54), encoded by BN986_RS00410 or BN986_RS00415.
- H2O + Pyruvate + Ubiquinone-8 → Acetate + CO2 + Ubiquinol-8 in the cytoplasm. pyruvate oxidase (EC 1.2.2.2), encoded by BN986_RS00880.
- L-lactate + Ubiquinone-8 → Pyruvate + Ubiquinol-8 in the cytoplasm. L-Lactate dehydrogenase (ubiquinone) (EC 1.1.2.3), encoded by BN986_RS08630 or BN986_RS19390 or BN986_RS02060.
- L-lactate + Menaquinone 8 → Menaquinol 8 + Pyruvate in the cytoplasm. L-Lactate dehydrogenase (menaquinone) (EC 1.1.2.3), encoded by BN986_RS19390 or BN986_RS08630 or BN986_RS02060.
- L-malate + NADP+ → CO2 + NADPH + Pyruvate in the cytoplasm. Malic Enzyme (NADP) (EC 1.1.1.40), encoded by BN986_RS10670.
- H+ + Oxaloacetate + phosphate ⇌ CO2 + H2O + Phosphoenolpyruvate in the cytoplasm. phosphoenolpyruvate carboxylase, reversible (EC 4.1.1.31), encoded by BN986_RS21825.
- glycerone + Phosphoenolpyruvate → Dihydroxyacetone phosphate + Pyruvate in the cytoplasm. Dihydroxyacetone phosphotransferase (EC 2.7.1.121), encoded by BN986_RS07755 or BN986_RS07755 or BN986_RS07765 or BN986_RS06715 or BN986_RS07755 or BN986_RS07760 or BN986_RS06710.
- Dihydroxyacetone phosphate → methylglyoxal + phosphate in the cytoplasm. Methylglyoxal Synthase (EC 4.2.3.3), encoded by BN986_RS14560.